Ribosome - Lactococcus protaetiae
KEGG pathway lack03010
Organism: Lactococcus protaetiae (Prokaryotes > Bacteria > Bacilli > Lactococcus)
Genes are placed on KEGG's reference pathway by orthology. The organism may not use every step.
Class: Genetic Information Processing > Translation

Genes
- FLP15_00150: 16S ribosomal RNA [K01977]
- FLP15_01400: 16S ribosomal RNA [K01977]
- FLP15_01620: 16S ribosomal RNA [K01977]
- FLP15_02360: 16S ribosomal RNA [K01977]
- FLP15_02490: 16S ribosomal RNA [K01977]
- FLP15_05305: 16S ribosomal RNA [K01977]
- FLP15_00140: 23S ribosomal RNA [K01980]
- FLP15_01390: 23S ribosomal RNA [K01980]
- FLP15_01610: 23S ribosomal RNA [K01980]
- FLP15_02350: 23S ribosomal RNA [K01980]
- FLP15_02480: 23S ribosomal RNA [K01980]
- FLP15_05315: 23S ribosomal RNA [K01980]
- rrf (FLP15_00135): 5S ribosomal RNA [K01985]
- rrf (FLP15_01385): 5S ribosomal RNA [K01985]
- rrf (FLP15_01605): 5S ribosomal RNA [K01985]
- rrf (FLP15_02345): 5S ribosomal RNA [K01985]
- rrf (FLP15_02475): 5S ribosomal RNA [K01985]
- rrf (FLP15_02625): 5S ribosomal RNA [K01985]
- rrf (FLP15_05320): 5S ribosomal RNA [K01985]
- rpsA (FLP15_10690): 30S ribosomal protein S1 [K02945]
- rpsB (FLP15_01420): 30S ribosomal protein S2 [K02967]
- rpsC (FLP15_01100): 30S ribosomal protein S3 [K02982]
- rpsD (FLP15_04300): 30S ribosomal protein S4 [K02986]
- FLP15_01040: 30S ribosomal protein S5 [K02988]
- FLP15_01665: 30S ribosomal protein S6 [K02990]
- rpsG (FLP15_02400): 30S ribosomal protein S7 [K02992]
- rpsH (FLP15_01055): 30S ribosomal protein S8 [K02994]
- rpsI (FLP15_02365): 30S ribosomal protein S9 [K02996]
- rpsJ (FLP15_01135): 30S ribosomal protein S10 [K02946]
- rpsK (FLP15_00985): 30S ribosomal protein S11 [K02948]
- FLP15_02405: 30S ribosomal protein S12 [K02950]
- rpsM (FLP15_00990): 30S ribosomal protein S13 [K02952]
- FLP15_01065: type Z 30S ribosomal protein S14 [K02954]
- rpsO (FLP15_12610): 30S ribosomal protein S15 [K02956]
- rpsP (FLP15_10835): 30S ribosomal protein S16 [K02959]
- rpsQ (FLP15_01085): 30S ribosomal protein S17 [K02961]
- rpsR (FLP15_01655): 30S ribosomal protein S18 [K02963]
- rpsS (FLP15_01110): 30S ribosomal protein S19 [K02965]
- FLP15_11640: 30S ribosomal protein S20 [K02968]
- FLP15_04095: 30S ribosomal protein S21 [K02970]
- FLP15_00580: 50S ribosomal protein L1 [K02863]
- rplB (FLP15_01115): 50S ribosomal protein L2 [K02886]
- FLP15_01130: 50S ribosomal protein L3 [K02906]
- rplD (FLP15_01125): 50S ribosomal protein L4 [K02926]
- rplE (FLP15_01070): 50S ribosomal protein L5 [K02931]
- FLP15_01050: 50S ribosomal protein L6 [K02933]
- FLP15_06565: 50S ribosomal protein L9 [K02939]
- FLP15_09265: 50S ribosomal protein L10 [K02864]
- rplK (FLP15_00585): 50S ribosomal protein L11 [K02867]
- FLP15_09260: 50S ribosomal protein L7/L12 [K02935]
- rplM (FLP15_02370): 50S ribosomal protein L13 [K02871]
- rplN (FLP15_01080): 50S ribosomal protein L14 [K02874]
- FLP15_01030: 50S ribosomal protein L15 [K02876]
- rplP (FLP15_01095): 50S ribosomal protein L16 [K02878]
- FLP15_00975: 50S ribosomal protein L17 [K02879]
- FLP15_01045: 50S ribosomal protein L18 [K02881]
- FLP15_10480: 50S ribosomal protein L19 [K02884]
- rplT (FLP15_12295): 50S ribosomal protein L20 [K02887]
- rplU (FLP15_08485): 50S ribosomal protein L21 [K02888]
- FLP15_01105: 50S ribosomal protein L22 [K02890]
- FLP15_01120: 50S ribosomal protein L23 [K02892]
- FLP15_01075: 50S ribosomal protein L24 [K02895]
- FLP15_08495: 50S ribosomal protein L27 [K02899]
- FLP15_03835: 50S ribosomal protein L28 [K02902]
- FLP15_01090: 50S ribosomal protein L29 [K02904]
- rpmD (FLP15_01035): 50S ribosomal protein L30 [K02907]
- FLP15_10975: type B 50S ribosomal protein L31 [K02909]
- rpmF (FLP15_02885): 50S ribosomal protein L32 [K02911]
- rpmG (FLP15_01170): 50S ribosomal protein L33 [K02913]
- rpmG (FLP15_02880): 50S ribosomal protein L33 [K02913]
- rpmG (FLP15_06155): 50S ribosomal protein L33 [K02913]
- FLP15_03370: 50S ribosomal protein L34 [K02914]
- rpmI (FLP15_12300): 50S ribosomal protein L35 [K02916]
- rpmJ (FLP15_00995): 50S ribosomal protein L36 [K02919]
